Pathway: Ribosome - Aureimonas altamirensis
KEGG pathway aalm03010
Organism: Aureimonas altamirensis (Prokaryotes > Bacteria > Alphaproteobacteria > Aureimonas)
Derived from the reference map by orthology, which does not show that the pathway is active here.
Only part of this genome's gene assignments is listed here.
Class: Genetic Information Processing > Translation

[Genes]
rplA (LUX29_16890): large subunit ribosomal protein L1 [K02863]
rplJ (LUX29_16885): large subunit ribosomal protein L10 [K02864]
rplK (LUX29_16895): large subunit ribosomal protein L11 [K02867]
rplM (LUX29_16485): large subunit ribosomal protein L13 [K02871]
rplO (LUX29_16745): large subunit ribosomal protein L15 [K02876]
rplP (LUX29_16805): large subunit ribosomal protein L16 [K02878]
rplQ (LUX29_16715): large subunit ribosomal protein L17 [K02879]
rplR (LUX29_16760): large subunit ribosomal protein L18 [K02881]
rplS (LUX29_05395): large subunit ribosomal protein L19 [K02884]
rplB (LUX29_16825): large subunit ribosomal protein L2 [K02886]
rplT (LUX29_21995): large subunit ribosomal protein L20 [K02887]
rplU (LUX29_05560): large subunit ribosomal protein L21 [K02888]
rplV (LUX29_16815): large subunit ribosomal protein L22 [K02890]
rplX (LUX29_16785): large subunit ribosomal protein L24 [K02895]
rpmA (LUX29_05555): large subunit ribosomal protein L27 [K02899]
rpmB (LUX29_04820): large subunit ribosomal protein L28 [K02902]
rpmC (LUX29_16800): large subunit ribosomal protein L29 [K02904]
rplC (LUX29_16840): large subunit ribosomal protein L3 [K02906]
rpmD (LUX29_16750): large subunit ribosomal protein L30 [K02907]
rpmE (LUX29_19220): large subunit ribosomal protein L31 [K02909]
rpmF (LUX29_20775): large subunit ribosomal protein L32 [K02911]
rpmG (LUX29_11450): large subunit ribosomal protein L33 [K02913]
rpmH (LUX29_21020): large subunit ribosomal protein L34 [K02914]
rpmI (LUX29_22000): large subunit ribosomal protein L35 [K02916]
ykgO (LUX29_08935): large subunit ribosomal protein L36 [K02919]
rplD (LUX29_16835): large subunit ribosomal protein L4 [K02926]
rplE (LUX29_16780): large subunit ribosomal protein L5 [K02931]
rplF (LUX29_16765): large subunit ribosomal protein L6 [K02933]
rplL (LUX29_16880): large subunit ribosomal protein L7/L12 [K02935]
rplI (LUX29_15540): large subunit ribosomal protein L9 [K02939]
rpsA (LUX29_02315): small subunit ribosomal protein S1 [K02945]
rpsJ (LUX29_16845): small subunit ribosomal protein S10 [K02946]
rpsK (LUX29_16725): small subunit ribosomal protein S11 [K02948]
rpsL (LUX29_16865): small subunit ribosomal protein S12 [K02950]
rpsM (LUX29_16730): small subunit ribosomal protein S13 [K02952]
rpsN (LUX29_16775): small subunit ribosomal protein S14 [K02954]
rpsO (LUX29_06285): small subunit ribosomal protein S15 [K02956]
rpsP (LUX29_05380): small subunit ribosomal protein S16 [K02959]
rpsQ (LUX29_16795): small subunit ribosomal protein S17 [K02961]
rpsR (LUX29_15530): small subunit ribosomal protein S18 [K02963]
rpsS (LUX29_16820): small subunit ribosomal protein S19 [K02965]
rpsB (LUX29_15025): small subunit ribosomal protein S2 [K02967]
rpsT (LUX29_22185): small subunit ribosomal protein S20 [K02968]
rpsU (LUX29_02535): small subunit ribosomal protein S21 [K02970]
rpsU (LUX29_08250): small subunit ribosomal protein S21 [K02970]
rpsC (LUX29_16810): small subunit ribosomal protein S3 [K02982]
rpsD (LUX29_17375): small subunit ribosomal protein S4 [K02986]
rpsE (LUX29_16755): small subunit ribosomal protein S5 [K02988]
rpsF (LUX29_15525): small subunit ribosomal protein S6 [K02990]
rpsG (LUX29_16860): small subunit ribosomal protein S7 [K02992]
rpsH (LUX29_16770): small subunit ribosomal protein S8 [K02994]
rpsI (LUX29_16490): small subunit ribosomal protein S9 [K02996]
